One subsystem of EMBL GEMs Brevibacterium linens SMQ 1335, a genome-scale metabolic model of Brevibacterium linens SMQ 1335: 7 reactions and 3 genes.
The model file names no subsystems; reactions are grouped by the subsystem or pathway that their identifiers have in BiGG, VMH, KEGG or MetaCyc, so a group may be only a fragment of its pathway.

1. FMNH2 dependent monooxygenase
   Reduced FMN + O2 + Taurine → Aminoacetaldehyde + FMN + H+ + H2O + Sulfite  (cytosol)

2. Aminoacetaldehyde oxidation
   Aminoacetaldehyde + H2O + NAD+ → Glycine + 2 H+ + NADH  (cytosol)
   Genes: WP_069599603.1

3. Sulfite reductase (NADPH2), EC 1.8.1.2
   5 H+ + 3 NADPH + Sulfite → 3 H2O + Hydrogen sulfide + 3 NADP+  (cytosol)

4. Thiosulfate Reductase, EC 2.8.1.3
   2 Reduced glutathione + Thiosulfate ⇌ Oxidized glutathione + Hydrogen sulfide + Sulfite  (cytosol)

5. MSHAMID
   H2O + Bimane conjugated mycothiol (mtb) → 1D-myo-inositol 2-deoxy-D-glucopyranoside + Acetyl-cystine-bimane  (cytosol)
   Genes: WP_069599920.1

6. Mycothiol synthase
   Acetyl-CoA + Cys-1D-myo-inositol 2-deoxy-D-glucopyranoside → CoA + Mycothiol (reduced)  (cytosol)
   Genes: WP_009883687.1

7. Metanesulfonate reductase  NADPH2, EC 1.8.2.2
   3 H2O + 3 NADP+ + Methanethiol ⇌ 4 H+ + Methanesulfonate + 3 NADPH  (cytosol)

Genes: WP_069599603.1, WP_069599920.1, WP_009883687.1

Subsystem: Sulfur metabolism